A KEGG organism pathway
Organism: Shewanella dokdonensis (Prokaryotes > Bacteria > other Gammaproteobacteria > Shewanella)
The steps and any description are KEGG's general ones. This genome's genes are matched to them by orthology.

Reaction sequence 1:
1) L-Serine => O-Acetyl-L-serine. L-Serine + Acetyl-CoA <=> O-Acetyl-L-serine + CoA (R00586, EC 2.3.1.30). Catalysed by serine O-acetyltransferase: cysE (KHX94_02090).
2) O-Acetyl-L-serine + Hydrogen sulfide => L-Cysteine. O-Acetyl-L-serine + Hydrogen sulfide <=> L-Cysteine + Acetate (R00897, EC 2.5.1.47). Catalysed by cysteine synthase: cysK (KHX94_00370).

Reaction sequence 2 (genes listed for only part of it):
1) Sulfate <=> Adenylyl sulfate. ATP + Sulfate <=> Diphosphate + Adenylyl sulfate (R00529, EC 2.7.7.4). Catalysed by sulfate adenylyltransferase subunit 1: cysN (KHX94_02400).
2) Adenylyl sulfate => 3'-Phosphoadenylyl sulfate. Reaction R00509. No gene is listed for this step.
3) 3'-Phosphoadenylyl sulfate => Sulfite. Thioredoxin + 3'-Phosphoadenylyl sulfate <=> Thioredoxin disulfide + Sulfite + Adenosine 3',5'-bisphosphate (R02021, EC 1.8.4.8). Catalysed by phosphoadenosine phosphosulfate reductase: KHX94_05270.
4) Sulfite <=> Hydrogen sulfide. Hydrogen sulfide + 3 NADP+ + 3 H2O <=> Sulfite + 3 NADPH + 3 H+ (R00858, EC 1.8.1.2). Catalysed by sulfite reductase (NADPH) flavoprotein alpha-component: KHX94_03770, KHX94_05280; sulfite reductase (NADPH) hemoprotein beta-component: cysI (KHX94_05275).

Further reactions:
* 3-(Methylthio)propanoyl-CoA => 3-(Methylthio)acryloyl-CoA. 3-(Methylthio)propanoyl-CoA + Acceptor <=> 3-(Methylthio)acryloyl-CoA + Reduced acceptor (R11130, EC 1.3.99.41). Catalysed by 3-(methylsulfanyl)propanoyl-CoA dehydrogenase: KHX94_18040.
* Dimethyl sulfoxide => Dimethyl sulfide. Dimethyl sulfide + Menaquinone + H2O <=> Dimethyl sulfoxide + Menaquinol (R09501, EC 1.8.5.3). Catalysed by anaerobic dimethyl sulfoxide reductase subunit B: dmsB (KHX94_05910).
* Thiosulfate => Sulfite. Thiosulfate + Cyanide ion <=> Sulfite + Thiocyanate (R01931, EC 2.8.1.1). Catalysed by thiosulfate sulfurtransferase: glpE (KHX94_09190); thiosulfate sulfurtransferase: KHX94_17040.
* Tetrathionate => Thiosulfate. Tetrathionate + 2 e- <=> 2 Thiosulfate (R10150). Catalysed by tetrathionate reductase subunit A: ttrA (KHX94_12005); tetrathionate reductase subunit B: KHX94_12015.
* Acrylic acid <=> Propanoate (R13556, EC 1.3.-.-). Catalysed by acrylate reductase flavoprotein subunit: KHX94_10515; acrylate reductase cytochrome subunit: KHX94_10520.
* L-Homoserine => O-Succinyl-L-homoserine. Succinyl-CoA + L-Homoserine <=> CoA + O-Succinyl-L-homoserine (R01777, EC 2.3.1.46). Catalysed by homoserine O-succinyltransferase/O-acetyltransferase: metA (KHX94_16455).

Other genes on the map:
* cysP (KHX94_08805): thiosulfate ABC transporter substrate-binding protein CysP [K02048]
* cysT (KHX94_08800): sulfate/thiosulfate ABC transporter permease CysT [K02046]
* cysW (KHX94_08795): sulfate ABC transporter permease subunit CysW [K02047]
* KHX94_08790: TOBE-like domain-containing protein [K02045; EC 7.3.2.3]

This pathway is Sulfur metabolism - Shewanella dokdonensis.
KEGG pathway sdk00920
Class: Metabolism > Energy metabolism

Sulfur is an essential element for life and the metabolism of organic sulfur compounds plays an important role in the global sulfur cycle. Sulfur occurs in various oxidation states ranging from +6 in sulfate to -2 in sulfide (H2S). Sulfate reduction can occur in both an energy consuming assimilatory pathway and an energy producing dissimilatory pathway. The assimilatory pathway, which is found in a wide range of organisms, produces reduced sulfur compounds for the biosynthesis of S-containing amino acids and does not lead to direct excretion of sulfide. In the dissimilatory pathway, which is restricted to obligatory anaerobic bacterial and archaeal lineages, sulfate (or sulfur) is the terminal electron acceptor of the respiratory chain producing large quantities of inorganic sulfide. Both pathways start from the activation of sulfate by reaction with ATP to form adenylyl sulfate (APS). In the assimilatory pathway APS is converted to 3'-phosphoadenylyl sulfate (PAPS) and then reduced to sulfite, and sulfite is further reduced to sulfide by the assimilatory sulfite reductase. In the dissimilatory pathway APS is directly reduced to sulfite, and sulfite is further reduced to sulfide by the dissimilatory sulfite reductase. The capacity for oxidation of sulfur is quite widespread among bacteria and archaea, comprising phototrophs and chemolithoautotrophs. The SOX (sulfur-oxidation) system is a well-known sulfur oxidation pathway and is found in both photosynthetic and non-photosynthetic sulfur-oxidizing bacteria. Green sulfur bacteria and purple sulfur bacteria carry out anoxygenic photosynthesis with reduced sulfur compounds such as sulfide and elemental sulfur, as well as thiosulfate (in some species with the SOX system), as the electron donor for photoautotrophic growth. In some chemolithoautotrophic sulfur oxidizers (such as Thiobacillus denitrificans), it has been suggested that dissimilatory sulfur reduction enzymes operate in the reverse direction, forming a sulfur oxidation pathway from sulfite to APS and then to sulfate.

Modules complete in this genome:
* Cysteine biosynthesis, serine => cysteine (M00021)
